Organism: Weissella bombi. Proteins placed by automatic annotation (unreviewed entries).

Sub-pathway: L-seryl-tRNA(Sec) from L-serine and tRNA(Sec)
Step 1 of 1: serine--tRNA ligase (EC 6.1.1.11). Genes: serS (GA0061074_10823, A0A1C4B0W3)
  tRNA(Sec) + L-serine + ATP = L-seryl-tRNA(Sec) + AMP + diphosphate + H(+) [RHEA:42580]
  tRNA(Ser) + L-serine + ATP = L-seryl-tRNA(Ser) + AMP + diphosphate + H(+) [RHEA:12292]

Pathway: selenocysteinyl-tRNA(Sec) biosynthesis (aminoacyl-trna biosynthesis) in Weissella bombi.
